A KEGG organism pathway
Organism: Mycolicibacillus parakoreensis (Prokaryotes > Bacteria > Actinomycetota > Mycolicibacillus)
Genes are placed on KEGG's reference pathway by orthology. The organism may not use every step.
Only part of this genome's gene assignments is listed here.

Reactions:
Isochorismate => 2-Succinyl-5-enolpyruvyl-6-hydroxy-3-cyclohexene-1-carboxylate. Isochorismate + 2-Oxoglutarate <=> 2-Succinyl-5-enolpyruvyl-6-hydroxy-3-cyclohexene-1-carboxylate + CO2 (R08165, EC 2.2.1.9). Catalysed by 2-succinyl-5-enolpyruvyl-6-hydroxy-3-cyclohexene-1-carboxylate synthase: menD (MIU77_15830).
2-Succinylbenzoate => 2-Succinylbenzoyl-CoA. ATP + 2-Succinylbenzoate + CoA <=> AMP + Diphosphate + 2-Succinylbenzoyl-CoA (R04030, EC 6.2.1.26). Catalysed by o-succinylbenzoate---CoA ligase: menE (MIU77_15900).
1,4-Dihydroxy-2-naphthoyl-CoA => 1,4-Dihydroxy-2-naphthoate. 1,4-Dihydroxy-2-naphthoyl-CoA + H2O <=> 1,4-Dihydroxy-2-naphthoate + CoA (R07262, EC 3.1.2.28). Catalysed by 1,4-dihydroxy-2-naphthoyl-CoA hydrolase: MIU77_08365.
Phylloquinone => Phylloquinol. Phylloquinone + NADH + H+ <=> Phylloquinol + NAD+ (R03816, EC 1.6.5.2). Catalysed by NAD(P)H dehydrogenase (quinone): wrbA (MIU77_02725).
Menaquinone => Menaquinol. Menaquinone + H+ + NADH <=> Menaquinol + NAD+ (R02964, EC 1.6.5.2). Catalysed by NAD(P)H dehydrogenase (quinone): wrbA.

Name of this pathway: Ubiquinone and other terpenoid-quinone biosynthesis - Mycolicibacillus parakoreensis
KEGG pathway mpak00130
Class: Metabolism > Metabolism of cofactors and vitamins

Ubiquinone (UQ), also called coenzyme Q, and plastoquinone (PQ) are electron carriers in oxidative phosphorylation and photosynthesis, respectively. The quinoid nucleus of ubiquinone is derived from the shikimate pathway; 4-hydroxybenzoate is directly formed from chorismate in bacteria, while it can be formed from either chorismate or tyrosine in yeast. The following biosynthesis of terpenoid moiety involves reactions of prenylation, decarboxylation, and three hydroxylations alternating with three methylations. The order of these reactions are somewhat different between bacteria and yeast. Phylloquinone (vitamin K1), menaquinone (vitamin K2), and tocopherol (vitamin E) are fat-soluble vitamins. Phylloquinone is a compound present in all photosynthetic plants serving as a cofactor for photosystem I-mediated electron transport. Menaquinone is an obligatory component of the electron-transfer pathway in bacteria.
